MapMan bin: Protein homeostasis > ubiquitin-proteasome system > ubiquitin-fold protein conjugation > ubiquitin conjugation (ubiquitylation) > ubiquitin-conjugating E2 protein (UBC)
Species: Micromonas commoda
Database: MapMan bin assignment (PLAZA 5.0)
Identifier: 19.2.2.1.3
Parent bin: Protein homeostasis > ubiquitin-proteasome system > ubiquitin-fold protein conjugation > ubiquitin conjugation (ubiquitylation)

Genes assigned to this bin (7):
- MCO01G008
- MCO05G358
- MCO05G512
- MCO11G830
- MCO12G381
- MCO12G395
- MCO14G158
